Organism: Streptomyces pratensis ATCC 33331. Proteins placed by automatic annotation (unreviewed entries).

Sub-pathway: iminoaspartate from L-aspartate (oxidase route)
Step 1 of 1: L-aspartate oxidase (EC 1.4.3.16). Genes: Sfla_3486 (A0A8D3WGY0)
  L-aspartate + O2 = iminosuccinate + H2O2 [RHEA:25876]

Sub-pathway: nicotinate D-ribonucleotide from nicotinate
Step 1 of 1: nicotinate phosphoribosyltransferase (EC 6.3.4.21). Genes: Sfla_6266 (A0A8D3WMN1), Sfla_3979 (A0A8D3WMV6)
  5-phospho-alpha-D-ribose 1-diphosphate + nicotinate + ATP + H2O = nicotinate beta-D-ribonucleotide + ADP + phosphate + diphosphate [RHEA:36163]

Sub-pathway: quinolinate from L-kynurenine
Step 2 of 3: kynureninase (EC 3.7.1.3). Genes: kynU (Sfla_3355, A0A8D3WLU1)
  3-hydroxy-L-kynurenine + H2O = 3-hydroxyanthranilate + L-alanine + H(+) [RHEA:25143]
  L-kynurenine + H2O = anthranilate + L-alanine + H(+) [RHEA:16813]

Sub-pathway: quinolinate from iminoaspartate
Step 1 of 1: quinolinate synthase (EC 2.5.1.72). Genes: nadA (Sfla_4661, A0A8D4BCW5)
  iminosuccinate + dihydroxyacetone phosphate = quinolinate + phosphate + 2 H2O + H(+) [RHEA:25888]

Sub-pathway: nicotinate D-ribonucleotide from quinolinate
Step 1 of 1: nicotinate-nucleotide diphosphorylase (carboxylating) (EC 2.4.2.19). Genes: Sfla_3487 (A0A8D4BC55)
  nicotinate beta-D-ribonucleotide + CO2 + diphosphate = quinolinate + 5-phospho-alpha-D-ribose 1-diphosphate + 2 H(+) [RHEA:12733]

Sub-pathway: deamido-NAD(+) from nicotinate D-ribonucleotide
Step 1 of 1: nicotinate-nucleotide adenylyltransferase (EC 2.7.7.18). Genes: nadD (Sfla_4307, A0A8D4BI26)
  nicotinate beta-D-ribonucleotide + ATP + H(+) = deamido-NAD(+) + diphosphate [RHEA:22860]

Sub-pathway: NAD(+) from deamido-NAD(+) (L-Gln route)
Step 1 of 1: NAD(+) synthase (glutamine-hydrolyzing) (EC 6.3.5.1). Genes: nadE (Sfla_4586, A0A8D3WLC4)
  deamido-NAD(+) + L-glutamine + ATP + H2O = L-glutamate + AMP + diphosphate + NAD(+) + H(+) [RHEA:24384]

Sub-pathway: NAD(+) from deamido-NAD(+) (ammonia route)
Step 1 of 1: NAD(+) synthase (EC 6.3.1.5). Genes: nadE (Sfla_2725, A0A8D3WFL4)
  deamido-NAD(+) + NH4(+) + ATP = AMP + diphosphate + NAD(+) + H(+) [RHEA:21188]

Pathway: NAD(+) biosynthesis (cofactor biosynthesis) in Streptomyces pratensis ATCC 33331.
